Oxidative phosphorylation - Brevibacterium flavum
KEGG pathway bfv00190
Organism: Brevibacterium flavum (Prokaryotes > Bacteria > Actinomycetota > Corynebacterium)
Genes are placed on KEGG's reference pathway by orthology. The organism may not use every step.
Class: Metabolism > Energy metabolism

Reactions
Succinate + Quinone => Fumarate + Hydroquinone. Quinone + Succinate <=> Hydroquinone + Fumarate (R02164, EC 1.3.5.1). Catalysed by succinate dehydrogenase flavoprotein subunit: sdhA (C628_02270); succinate dehydrogenase iron-sulfur subunit: C628_02275; succinate dehydrogenase cytochrome b subunit: C628_02265.

Other genes on the map
C628_08055: NADH dehydrogenase [K03885; EC 1.6.5.9]
C628_10575: Rieske iron-sulfur protein [K03890; EC 7.1.1.8]
C628_10570: hypothetical protein [K03891; EC 7.1.1.8]
C628_10580: cytochrome C1 [K03889; EC 7.1.1.8]
C628_08600: protoheme IX farnesyltransferase [K02257; EC 2.5.1.141]
C628_10590: hypothetical protein [K27109; EC 7.1.1.9]
C628_10585: cytochrome C oxidase subunit III [K02276; EC 7.1.1.9]
C628_12480: cytochrome C oxidase subunit I [K02274; EC 7.1.1.9]
C628_10595: cytochrome C oxidase subunit II [K02275; EC 7.1.1.9]
C628_08585: cytochrome aa3 controlling protein [K02259; EC 1.17.99.9]
C628_06220: cytochrome D ubiquinol oxidase subunit I [K00425; EC 7.1.1.7]
C628_06215: cytochrome D terminal oxidase polypeptide subunit [K00426; EC 7.1.1.7]
C628_06535: F0F1 ATP synthase subunit alpha [K02111; EC 7.1.2.2, 7.2.2.1]
C628_06545: F0F1 ATP synthase subunit beta [K02112; EC 7.1.2.2, 7.2.2.1]
C628_06540: F0F1 ATP synthase subunit gamma [K02115]
C628_06530: F0F1 ATP synthase subunit delta [K02113]
atpC (C628_06550): F0F1 ATP synthase subunit epsilon [K02114]
C628_06515: F0F1 ATP synthase subunit A [K02108]
C628_06525: F0F1 ATP synthase subunit B [K02109]
C628_06520: F0F1 ATP synthase subunit C [K02110]
C628_13380: inorganic pyrophosphatase [K01507; EC 3.6.1.1]
C628_05050: hypothetical protein [K22468; EC 2.7.4.34]
C628_13450: hypothetical protein [K22468; EC 2.7.4.34]

Modules complete in this genome
Cytochrome bc1 complex respiratory unit (M00151)
Cytochrome c oxidase, prokaryotes (M00155)
F-type ATPase, prokaryotes and chloroplasts (M00157)
